AMP biosynthesis via de novo pathway in Natranaerovirga pectinivora

Class: Purine metabolism. Proteins placed by automatic annotation (unreviewed entries).

Sub-pathway: AMP from IMP
Step 1 of 2: adenylosuccinate synthase (EC 6.3.4.4). Genes: purA (EDC18_10985, A0A4R3MHM4)
  IMP + L-aspartate + GTP = N(6)-(1,2-dicarboxyethyl)-AMP + GDP + phosphate + 2 H(+) [RHEA:15753]
Step 2 of 2: adenylosuccinate lyase (EC 4.3.2.2). Genes: EDC18_104176 (A0A4R3MLV1)
  (2S)-2-[5-amino-1-(5-phospho-beta-D-ribosyl)imidazole-4-carboxamido]succinate = 5-amino-1-(5-phospho-beta-D-ribosyl)imidazole-4-carboxamide + fumarate [RHEA:23920]
  N(6)-(1,2-dicarboxyethyl)-AMP = fumarate + AMP [RHEA:16853]
